Pathway: Fatty acid degradation - Psychrobacter cibarius
KEGG pathway pcia00071
Organism: Psychrobacter cibarius (Prokaryotes > Bacteria > other Gammaproteobacteria > Psychrobacter)
The steps and any description are KEGG's general ones. This genome's genes are matched to them by orthology.
Class: Metabolism > Lipid metabolism

## beta-Oxidation (module M00087, complete in this genome)
Step 1: Palmitoyl-CoA => trans-Hexadec-2-enoyl-CoA. Palmitoyl-CoA + FAD <=> trans-Hexadec-2-enoyl-CoA + FADH2 (R01279, EC 1.3.8.7, 1.3.99.-). Catalysed by acyl-CoA dehydrogenase: Q6344_06175, Q6344_08580; acyl-CoA dehydrogenase: Q6344_12490.
Step 2: trans-Hexadec-2-enoyl-CoA <=> (S)-3-Hydroxyhexadecanoyl-CoA. (S)-3-Hydroxyhexadecanoyl-CoA <=> trans-Hexadec-2-enoyl-CoA + H2O (R04738, EC 4.2.1.17). Catalysed by 3-hydroxyacyl-CoA dehydrogenase / enoyl-CoA hydratase / 3-hydroxybutyryl-CoA epimerase: Q6344_08570; 3-hydroxyacyl-CoA dehydrogenase / enoyl-CoA hydratase / 3-hydroxybutyryl-CoA epimerase / enoyl-CoA isomerase: fadB (Q6344_13045).
Step 3: (S)-3-Hydroxyhexadecanoyl-CoA <=> 3-Oxopalmitoyl-CoA. (S)-3-Hydroxyhexadecanoyl-CoA + NAD+ <=> 3-Oxopalmitoyl-CoA + NADH + H+ (R04737, EC 1.1.1.35). Catalysed by 3-hydroxyacyl-CoA dehydrogenase / enoyl-CoA hydratase / 3-hydroxybutyryl-CoA epimerase: Q6344_08570; 3-hydroxyacyl-CoA dehydrogenase / enoyl-CoA hydratase / 3-hydroxybutyryl-CoA epimerase / enoyl-CoA isomerase: fadB.
Step 4: 3-Oxopalmitoyl-CoA <=> Tetradecanoyl-CoA + Acetyl-CoA. Tetradecanoyl-CoA + Acetyl-CoA <=> CoA + 3-Oxopalmitoyl-CoA (R03991, EC 2.3.1.16). Catalysed by acetyl-CoA acyltransferase: fadA (Q6344_13040).
Step 5: Tetradecanoyl-CoA => trans-Tetradec-2-enoyl-CoA. Tetradecanoyl-CoA + FAD <=> trans-Tetradec-2-enoyl-CoA + FADH2 (R03990, EC 1.3.8.7, 1.3.99.-). Catalysed by acyl-CoA dehydrogenase: Q6344_06175, Q6344_08580; acyl-CoA dehydrogenase: Q6344_12490.
Step 6: trans-Tetradec-2-enoyl-CoA <=> (S)-3-Hydroxytetradecanoyl-CoA. (S)-3-Hydroxytetradecanoyl-CoA <=> trans-Tetradec-2-enoyl-CoA + H2O (R04740, EC 4.2.1.17). Catalysed by 3-hydroxyacyl-CoA dehydrogenase / enoyl-CoA hydratase / 3-hydroxybutyryl-CoA epimerase: Q6344_08570; 3-hydroxyacyl-CoA dehydrogenase / enoyl-CoA hydratase / 3-hydroxybutyryl-CoA epimerase / enoyl-CoA isomerase: fadB.
Step 7: (S)-3-Hydroxytetradecanoyl-CoA <=> 3-Oxotetradecanoyl-CoA. (S)-3-Hydroxytetradecanoyl-CoA + NAD+ <=> 3-Oxotetradecanoyl-CoA + NADH (R04739, EC 1.1.1.35). Catalysed by 3-hydroxyacyl-CoA dehydrogenase / enoyl-CoA hydratase / 3-hydroxybutyryl-CoA epimerase: Q6344_08570; 3-hydroxyacyl-CoA dehydrogenase / enoyl-CoA hydratase / 3-hydroxybutyryl-CoA epimerase / enoyl-CoA isomerase: fadB.
Step 8: 3-Oxotetradecanoyl-CoA <=> Lauroyl-CoA + Acetyl-CoA. Lauroyl-CoA + Acetyl-CoA <=> CoA + 3-Oxotetradecanoyl-CoA (R03858, EC 2.3.1.16). Catalysed by acetyl-CoA acyltransferase: fadA.
Step 9: Lauroyl-CoA => 2-trans-Dodecenoyl-CoA. Lauroyl-CoA + FAD <=> 2-trans-Dodecenoyl-CoA + FADH2 (R03857, EC 1.3.8.7, 1.3.99.-). Catalysed by acyl-CoA dehydrogenase: Q6344_06175, Q6344_08580; acyl-CoA dehydrogenase: Q6344_12490.
Step 10: 2-trans-Dodecenoyl-CoA <=> (S)-3-Hydroxydodecanoyl-CoA. (S)-3-Hydroxydodecanoyl-CoA <=> 2-trans-Dodecenoyl-CoA + H2O (R04170, EC 4.2.1.17). Catalysed by 3-hydroxyacyl-CoA dehydrogenase / enoyl-CoA hydratase / 3-hydroxybutyryl-CoA epimerase: Q6344_08570; 3-hydroxyacyl-CoA dehydrogenase / enoyl-CoA hydratase / 3-hydroxybutyryl-CoA epimerase / enoyl-CoA isomerase: fadB.
Step 11: (S)-3-Hydroxydodecanoyl-CoA <=> 3-Oxododecanoyl-CoA. (S)-3-Hydroxydodecanoyl-CoA + NAD+ <=> 3-Oxododecanoyl-CoA + NADH + H+ (R04741, EC 1.1.1.35). Catalysed by 3-hydroxyacyl-CoA dehydrogenase / enoyl-CoA hydratase / 3-hydroxybutyryl-CoA epimerase: Q6344_08570; 3-hydroxyacyl-CoA dehydrogenase / enoyl-CoA hydratase / 3-hydroxybutyryl-CoA epimerase / enoyl-CoA isomerase: fadB.
Step 12: 3-Oxododecanoyl-CoA <=> Decanoyl-CoA + Acetyl-CoA. Decanoyl-CoA + Acetyl-CoA <=> CoA + 3-Oxododecanoyl-CoA (R04742, EC 2.3.1.16). Catalysed by acetyl-CoA acyltransferase: fadA.
Step 13: Decanoyl-CoA => trans-Dec-2-enoyl-CoA. Decanoyl-CoA + FAD <=> trans-Dec-2-enoyl-CoA + FADH2 (R04754, EC 1.3.8.7, 1.3.99.-). Catalysed by acyl-CoA dehydrogenase: Q6344_06175, Q6344_08580; acyl-CoA dehydrogenase: Q6344_12490.
Step 14: trans-Dec-2-enoyl-CoA <=> (S)-Hydroxydecanoyl-CoA. (S)-Hydroxydecanoyl-CoA <=> trans-Dec-2-enoyl-CoA + H2O (R04744, EC 4.2.1.17). Catalysed by 3-hydroxyacyl-CoA dehydrogenase / enoyl-CoA hydratase / 3-hydroxybutyryl-CoA epimerase: Q6344_08570; 3-hydroxyacyl-CoA dehydrogenase / enoyl-CoA hydratase / 3-hydroxybutyryl-CoA epimerase / enoyl-CoA isomerase: fadB.
Step 15: (S)-Hydroxydecanoyl-CoA <=> 3-Oxodecanoyl-CoA. Reaction R04743. No gene is listed for this step.
Step 16: 3-Oxodecanoyl-CoA <=> Octanoyl-CoA + Acetyl-CoA. Octanoyl-CoA + Acetyl-CoA <=> CoA + 3-Oxodecanoyl-CoA (R03778, EC 2.3.1.16). Catalysed by acetyl-CoA acyltransferase: fadA.
Step 17: Octanoyl-CoA => trans-Oct-2-enoyl-CoA. Octanoyl-CoA + FAD <=> trans-Oct-2-enoyl-CoA + FADH2 (R03777, EC 1.3.8.7, 1.3.99.-). Catalysed by acyl-CoA dehydrogenase: Q6344_06175, Q6344_08580; acyl-CoA dehydrogenase: Q6344_12490.
Step 18: trans-Oct-2-enoyl-CoA <=> (S)-3-Hydroxyoctanoyl-CoA. (S)-3-Hydroxyoctanoyl-CoA <=> trans-Oct-2-enoyl-CoA + H2O (R04746, EC 4.2.1.17). Catalysed by 3-hydroxyacyl-CoA dehydrogenase / enoyl-CoA hydratase / 3-hydroxybutyryl-CoA epimerase: Q6344_08570; 3-hydroxyacyl-CoA dehydrogenase / enoyl-CoA hydratase / 3-hydroxybutyryl-CoA epimerase / enoyl-CoA isomerase: fadB.
Step 19: (S)-3-Hydroxyoctanoyl-CoA <=> 3-Oxooctanoyl-CoA. (S)-3-Hydroxyoctanoyl-CoA + NAD+ <=> 3-Oxooctanoyl-CoA + NADH + H+ (R04745, EC 1.1.1.35). Catalysed by 3-hydroxyacyl-CoA dehydrogenase / enoyl-CoA hydratase / 3-hydroxybutyryl-CoA epimerase: Q6344_08570; 3-hydroxyacyl-CoA dehydrogenase / enoyl-CoA hydratase / 3-hydroxybutyryl-CoA epimerase / enoyl-CoA isomerase: fadB.
Step 20: 3-Oxooctanoyl-CoA <=> Hexanoyl-CoA + Acetyl-CoA. Hexanoyl-CoA + Acetyl-CoA <=> CoA + 3-Oxooctanoyl-CoA (R04747, EC 2.3.1.16). Catalysed by acetyl-CoA acyltransferase: fadA.
Step 21: Hexanoyl-CoA => trans-Hex-2-enoyl-CoA. Hexanoyl-CoA + FAD <=> trans-Hex-2-enoyl-CoA + FADH2 (R04751, EC 1.3.8.7, 1.3.99.-). Catalysed by acyl-CoA dehydrogenase: Q6344_06175, Q6344_08580; acyl-CoA dehydrogenase: Q6344_12490.
Step 22: trans-Hex-2-enoyl-CoA <=> (S)-Hydroxyhexanoyl-CoA. (S)-Hydroxyhexanoyl-CoA <=> trans-Hex-2-enoyl-CoA + H2O (R04749, EC 4.2.1.17). Catalysed by 3-hydroxyacyl-CoA dehydrogenase / enoyl-CoA hydratase / 3-hydroxybutyryl-CoA epimerase: Q6344_08570; 3-hydroxyacyl-CoA dehydrogenase / enoyl-CoA hydratase / 3-hydroxybutyryl-CoA epimerase / enoyl-CoA isomerase: fadB.
Step 23: (S)-Hydroxyhexanoyl-CoA <=> 3-Oxohexanoyl-CoA. (S)-Hydroxyhexanoyl-CoA + NAD+ <=> 3-Oxohexanoyl-CoA + NADH + H+ (R04748, EC 1.1.1.35). Catalysed by 3-hydroxyacyl-CoA dehydrogenase / enoyl-CoA hydratase / 3-hydroxybutyryl-CoA epimerase: Q6344_08570; 3-hydroxyacyl-CoA dehydrogenase / enoyl-CoA hydratase / 3-hydroxybutyryl-CoA epimerase / enoyl-CoA isomerase: fadB.
Step 24: 3-Oxohexanoyl-CoA <=> Butanoyl-CoA + Acetyl-CoA. Acetyl-CoA + Butanoyl-CoA <=> CoA + 3-Oxohexanoyl-CoA (R01177, EC 2.3.1.16, 2.3.1.9). Catalysed by acetyl-CoA C-acetyltransferase: Q6344_01685, Q6344_05485, Q6344_08575; acetyl-CoA acyltransferase: fadA.
Step 25: Butanoyl-CoA => Crotonoyl-CoA. Butanoyl-CoA + FAD <=> FADH2 + Crotonoyl-CoA (R01175, EC 1.3.8.7, 1.3.99.-). Catalysed by acyl-CoA dehydrogenase: Q6344_06175, Q6344_08580; acyl-CoA dehydrogenase: Q6344_12490.
Step 26: Crotonoyl-CoA <=> (S)-3-Hydroxybutanoyl-CoA. (S)-3-Hydroxybutanoyl-CoA <=> Crotonoyl-CoA + H2O (R03026, EC 4.2.1.17). Catalysed by 3-hydroxyacyl-CoA dehydrogenase / enoyl-CoA hydratase / 3-hydroxybutyryl-CoA epimerase: Q6344_08570; 3-hydroxyacyl-CoA dehydrogenase / enoyl-CoA hydratase / 3-hydroxybutyryl-CoA epimerase / enoyl-CoA isomerase: fadB.
Step 27: (S)-3-Hydroxybutanoyl-CoA <=> Acetoacetyl-CoA. (S)-3-Hydroxybutanoyl-CoA + NAD+ <=> Acetoacetyl-CoA + NADH + H+ (R01975, EC 1.1.1.35). Catalysed by 3-hydroxyacyl-CoA dehydrogenase / enoyl-CoA hydratase / 3-hydroxybutyryl-CoA epimerase: Q6344_08570; 3-hydroxyacyl-CoA dehydrogenase / enoyl-CoA hydratase / 3-hydroxybutyryl-CoA epimerase / enoyl-CoA isomerase: fadB.
Step 28: Acetoacetyl-CoA <=> Acetyl-CoA. 2 Acetyl-CoA <=> CoA + Acetoacetyl-CoA (R00238, EC 2.3.1.16, 2.3.1.9). Catalysed by acetyl-CoA C-acetyltransferase: Q6344_01685, Q6344_05485, Q6344_08575; acetyl-CoA acyltransferase: fadA.

## Further reactions
* Hexadecanoic acid <=> Palmitoyl-CoA. ATP + Hexadecanoic acid + CoA <=> AMP + Palmitoyl-CoA + Diphosphate (R01280, EC 6.2.1.3). Catalysed by long-chain-fatty-acid---CoA ligase: Q6344_01025, Q6344_06195, Q6344_06200, Q6344_08560, Q6344_12670, Q6344_12675.
* (S)-3-Hydroxybutanoyl-CoA <=> (R)-3-Hydroxybutanoyl-CoA (R03276, EC 5.1.2.3). Catalysed by 3-hydroxyacyl-CoA dehydrogenase / enoyl-CoA hydratase / 3-hydroxybutyryl-CoA epimerase: Q6344_08570; 3-hydroxyacyl-CoA dehydrogenase / enoyl-CoA hydratase / 3-hydroxybutyryl-CoA epimerase / enoyl-CoA isomerase: fadB.
* Glutaryl-CoA => Crotonoyl-CoA. Glutaryl-CoA + FAD <=> FADH2 + Crotonoyl-CoA + CO2 (R02487, EC 1.3.8.6). Catalysed by glutaryl-CoA dehydrogenase: Q6344_08915.
* cis,cis-3,6-Dodecadienoyl-CoA <=> trans,cis-Lauro-2,6-dienoyl-CoA (R04756, EC 5.3.3.8). Catalysed by 3-hydroxyacyl-CoA dehydrogenase / enoyl-CoA hydratase / 3-hydroxybutyryl-CoA epimerase / enoyl-CoA isomerase: fadB.
* Primary alcohol <=> Aldehyde. Primary alcohol + NAD+ <=> Aldehyde + NADH + H+ (R00623, EC 1.1.1.1). Catalysed by S-(hydroxymethyl)glutathione dehydrogenase / alcohol dehydrogenase: Q6344_11460; alcohol dehydrogenase, propanol-preferring: adhP (Q6344_10880).
* Aldehyde <=> Fatty acid. Aldehyde + NAD+ + H2O <=> Fatty acid + NADH + H+ (R00631, EC 1.2.1.3). Catalysed by aldehyde dehydrogenase (NAD+): Q6344_07995.
* Oxidized rubredoxin => Reduced rubredoxin. 2 Reduced rubredoxin + NAD+ + H+ <=> 2 Oxidized rubredoxin + NADH (R02000, EC 1.18.1.1). Catalysed by rubredoxin---NAD+ reductase: Q6344_02005.

## Modules complete in this genome
* beta-Oxidation, acyl-CoA synthesis (M00086)
* beta-Oxidation (M00087)
